Organism: Nitrincola tibetensis. Proteins placed by automatic annotation (unreviewed entries).

Sub-pathway: IMP from 5-formamido-1-(5-phospho-D-ribosyl)imidazole-4-carboxamide
Step 1 of 1: IMP cyclohydrolase (EC 3.5.4.10); phosphoribosylaminoimidazolecarboxamide formyltransferase (EC 2.1.2.3). Genes: purH (DN062_10455, A0A364NKZ3)
  IMP + H2O = 5-formamido-1-(5-phospho-D-ribosyl)imidazole-4-carboxamide [RHEA:18445]
  (6R)-10-formyltetrahydrofolate + 5-amino-1-(5-phospho-beta-D-ribosyl)imidazole-4-carboxamide = 5-formamido-1-(5-phospho-D-ribosyl)imidazole-4-carboxamide + (6S)-5,6,7,8-tetrahydrofolate [RHEA:22192]

Sub-pathway: N(1)-(5-phospho-D-ribosyl)glycinamide from 5-phospho-alpha-D-ribose 1-diphosphate
Step 1 of 2: amidophosphoribosyltransferase (EC 2.4.2.14). Genes: purF (DN062_14980, A0A364NJ00)
  5-phospho-beta-D-ribosylamine + L-glutamate + diphosphate = 5-phospho-alpha-D-ribose 1-diphosphate + L-glutamine + H2O [RHEA:14905]
Step 2 of 2: phosphoribosylamine--glycine ligase (EC 6.3.4.13). Genes: purD (DN062_10450, A0A364NLN7)
  5-phospho-beta-D-ribosylamine + glycine + ATP = N(1)-(5-phospho-beta-D-ribosyl)glycinamide + ADP + phosphate + H(+) [RHEA:17453]

Sub-pathway: N(2)-formyl-N(1)-(5-phospho-D-ribosyl)glycinamide from N(1)-(5-phospho-D-ribosyl)glycinamide (10-formyl THF route)
Step 1 of 1: phosphoribosylglycinamide formyltransferase 1 (EC 2.1.2.2). Genes: purN (DN062_06615, A0A364NMY5)
  N(1)-(5-phospho-beta-D-ribosyl)glycinamide + (6R)-10-formyltetrahydrofolate = N(2)-formyl-N(1)-(5-phospho-beta-D-ribosyl)glycinamide + (6S)-5,6,7,8-tetrahydrofolate + H(+) [RHEA:15053]

Sub-pathway: 5-amino-1-(5-phospho-D-ribosyl)imidazole from N(2)-formyl-N(1)-(5-phospho-D-ribosyl)glycinamide
Step 1 of 2: phosphoribosylformylglycinamidine synthase (EC 6.3.5.3). Genes: purL (DN062_10750, A0A364NL99)
  N(2)-formyl-N(1)-(5-phospho-beta-D-ribosyl)glycinamide + L-glutamine + ATP + H2O = 2-formamido-N(1)-(5-O-phospho-beta-D-ribosyl)acetamidine + L-glutamate + ADP + phosphate + H(+) [RHEA:17129]
Step 2 of 2: phosphoribosylformylglycinamidine cyclo-ligase (EC 6.3.3.1). Genes: purM (DN062_06610, A0A364NN48)
  2-formamido-N(1)-(5-O-phospho-beta-D-ribosyl)acetamidine + ATP = 5-amino-1-(5-phospho-beta-D-ribosyl)imidazole + ADP + phosphate + H(+) [RHEA:23032]

Sub-pathway: 5-amino-1-(5-phospho-D-ribosyl)imidazole-4-carboxylate from 5-amino-1-(5-phospho-D-ribosyl)imidazole (N5-CAIR route)
Step 1 of 2: 5-(carboxyamino)imidazole ribonucleotide synthase (EC 6.3.4.18). Genes: purK (DN062_09475, A0A364NLL9)
  5-amino-1-(5-phospho-beta-D-ribosyl)imidazole + hydrogencarbonate + ATP = 5-carboxyamino-1-(5-phospho-D-ribosyl)imidazole + ADP + phosphate + 2 H(+) [RHEA:19317]
Step 2 of 2: 5-(carboxyamino)imidazole ribonucleotide mutase (EC 5.4.99.18). Genes: purE (DN062_09480, A0A364NLZ2)
  5-carboxyamino-1-(5-phospho-D-ribosyl)imidazole + H(+) = 5-amino-1-(5-phospho-D-ribosyl)imidazole-4-carboxylate [RHEA:13193]

Sub-pathway: 5-amino-1-(5-phospho-D-ribosyl)imidazole-4-carboxamide from 5-amino-1-(5-phospho-D-ribosyl)imidazole-4-carboxylate
Step 1 of 2: phosphoribosylaminoimidazolesuccinocarboxamide synthase (EC 6.3.2.6). Genes: purC (DN062_06710, A0A364NN81)
  5-amino-1-(5-phospho-D-ribosyl)imidazole-4-carboxylate + L-aspartate + ATP = (2S)-2-[5-amino-1-(5-phospho-beta-D-ribosyl)imidazole-4-carboxamido]succinate + ADP + phosphate + 2 H(+) [RHEA:22628]
Step 2 of 2: adenylosuccinate lyase (EC 4.3.2.2). Genes: DN062_03055 (A0A364NQH2)
  N(6)-(1,2-dicarboxyethyl)-AMP = fumarate + AMP [RHEA:16853]
  (2S)-2-[5-amino-1-(5-phospho-beta-D-ribosyl)imidazole-4-carboxamido]succinate = 5-amino-1-(5-phospho-beta-D-ribosyl)imidazole-4-carboxamide + fumarate [RHEA:23920]

Sub-pathway: formate from 10-formyl-5,6,7,8-tetrahydrofolate
Step 1 of 1: formyltetrahydrofolate deformylase (EC 3.5.1.10). Genes: purU (DN062_15430, A0A364NIU4), purU (DN062_06870, A0A364NN25), purU (DN062_07910, A0A364NNJ2)
  (6R)-10-formyltetrahydrofolate + H2O = (6S)-5,6,7,8-tetrahydrofolate + formate + H(+) [RHEA:19833]

Pathway: IMP biosynthesis via de novo pathway (purine metabolism) in Nitrincola tibetensis.
